Phosphatidylglycerol biosynthesis in Paenibacillus prosopidis

Class: Phospholipid metabolism. Proteins placed by automatic annotation (unreviewed entries).

Sub-pathway: phosphatidylglycerol from CDP-diacylglycerol
Step 1 of 2: CDP-diacylglycerol--glycerol-3-phosphate 1-phosphatidyltransferase (EC 2.7.8.5). Genes: DFP97_103208 (A0A368W4V8)
  a CDP-1,2-diacyl-sn-glycerol + sn-glycerol 3-phosphate = a 1,2-diacyl-sn-glycero-3-phospho-(1'-sn-glycero-3'-phosphate) + CMP + H(+) [RHEA:12593]

Not placed at a step:
Other members. Genes: DFP97_11169 (A0A368VVX9)
